AGORA2 Clostridiales incertae sedis nov ERR2221367: Histidine metabolism
Organism: Clostridiales incertae sedis nov ERR2221367
15 reactions and 20 genes.

- ATP + 5-Phospho-alpha-D-ribose 1-diphosphate => Diphosphate + 1-(5-Phosphoribosyl)-ATP in the cytosol. ATP phosphoribosyltransferase (EC 2.4.2.17), encoded by Clostridiales_incertae_sedis_nov_ERR2221367.RAST.CDS.4072. MetaNetX MNXR68424.
- H2O + 1-(5-Phosphoribosyl)-ATP => H+ + Diphosphate + 1-(5-Phosphoribosyl)-AMP in the cytosol. phosphoribosyl-ATP pyrophosphatase (EC 3.6.1.31), encoded by Clostridiales_incertae_sedis_nov_ERR2221367.RAST.CDS.4080. MetaNetX MNXR4426.
- H2O + 1-(5-Phosphoribosyl)-AMP => 1-(5-Phosphoribosyl)-5-[(5-phosphoribosylamino)methylideneamino]imidazole-4-carboxamide in the cytosol. phosphoribosyl-AMP cyclohydrolase (EC 3.5.4.19), encoded by Clostridiales_incertae_sedis_nov_ERR2221367.RAST.CDS.4080. MetaNetX MNXR4424.
- 1-(5-Phosphoribosyl)-5-[(5-phosphoribosylamino)methylideneamino]imidazole-4-carboxamide <=> 5-[(5-phospho-1-deoxyribulos-1-ylamino)methylideneamino]-1-(5-phosphoribosyl)imidazole-4-carboxamide in the cytosol. 1-(5-phosphoribosyl)-5-[(5-phosphoribosylamino)methylideneamino)imidazole-4-carboxamide isomerase (EC 5.3.1.16), encoded by Clostridiales_incertae_sedis_nov_ERR2221367.RAST.CDS.4076. MetaNetX MNXR4439.
- L-glutamine + 5-[(5-phospho-1-deoxyribulos-1-ylamino)methylideneamino]-1-(5-phosphoribosyl)imidazole-4-carboxamide => 5-Amino-1-(5-Phospho-D-ribosyl)imidazole-4-carboxamide + D-erythro-1-(Imidazol-4-yl)glycerol 3-phosphate + L-glutamate + H+ in the cytosol. Imidazole-glycerol-3-phosphate synthase (EC 2.4.2.-), encoded by Clostridiales_incertae_sedis_nov_ERR2221367.RAST.CDS.4077 or Clostridiales_incertae_sedis_nov_ERR2221367.RAST.CDS.4075. MetaNetX MNXR31741.
- D-erythro-1-(Imidazol-4-yl)glycerol 3-phosphate => H2O + 3-(Imidazol-4-yl)-2-oxopropyl phosphate in the cytosol. imidazoleglycerol-phosphate dehydratase (EC 4.2.1.19), encoded by Clostridiales_incertae_sedis_nov_ERR2221367.RAST.CDS.4074. MetaNetX MNXR3090.
- 2-Oxoglutarate + L-Histidinol phosphate <=> L-glutamate + 3-(Imidazol-4-yl)-2-oxopropyl phosphate in the cytosol. Histidinol-phosphate aminotransferase (EC 2.6.1.9), encoded by Clostridiales_incertae_sedis_nov_ERR2221367.RAST.CDS.4073 or Clostridiales_incertae_sedis_nov_ERR2221367.RAST.CDS.3246 or Clostridiales_incertae_sedis_nov_ERR2221367.RAST.CDS.3182. MetaNetX MNXR31722.
- H2O + L-Histidinol phosphate => L-Histidinol + phosphate in the cytosol. histidinol-phosphatase (EC 3.1.3.15), encoded by Clostridiales_incertae_sedis_nov_ERR2221367.RAST.CDS.4081 or Clostridiales_incertae_sedis_nov_ERR2221367.RAST.CDS.774 or Clostridiales_incertae_sedis_nov_ERR2221367.RAST.CDS.3684. MetaNetX MNXR2969.
- L-Histidinol + NAD+ <=> H+ + L-Histidinal + NADH in the cytosol. L-histidinol:NAD+ oxidoreductase, encoded by Clostridiales_incertae_sedis_nov_ERR2221367.RAST.CDS.1138. MetaNetX MNXR58251.
- H2O + L-Histidinal + NAD+ => 2 H+ + L-histidine + NADH in the cytosol. L-histidinal:NAD+ oxidoreductase, encoded by Clostridiales_incertae_sedis_nov_ERR2221367.RAST.CDS.1138. MetaNetX MNXR59227.
- L-histidine => Ammonium + Urocanate in the cytosol. Histidase (EC 4.3.1.3), encoded by Clostridiales_incertae_sedis_nov_ERR2221367.RAST.CDS.1143. MetaNetX MNXR83116.
- H2O + Urocanate => 4-Imidazolone-5-propanoate in the cytosol. Urocanase (EC 4.2.1.49), encoded by Clostridiales_incertae_sedis_nov_ERR2221367.RAST.CDS.1144. KEGG R02914; MetaNetX MNXR105150.
- 4-Imidazolone-5-propanoate + H2O => N-Formimidoyl-L-glutamate + H+ in the cytosol. Imidazolonepropionase (EC 3.5.2.7), encoded by Clostridiales_incertae_sedis_nov_ERR2221367.RAST.CDS.1146. Rhea 23663; KEGG R02288; MetaNetX MNXR100896.
- N-Formimidoyl-L-glutamate + H2O + H+ => Formamide + L-glutamate in the cytosol. formimidoylglutamase (EC 3.5.3.8), encoded by Clostridiales_incertae_sedis_nov_ERR2221367.RAST.CDS.4203. MetaNetX MNXR33152.
- H2O + imidazole-4-acetaldehyde + NAD+ => 2 H+ + imidazol-4-ylacetate + NADH in the cytosol. Imidazole Acetaldeyde Dehydrogenase (EC 1.2.1.3), encoded by Clostridiales_incertae_sedis_nov_ERR2221367.RAST.CDS.3620 or Clostridiales_incertae_sedis_nov_ERR2221367.RAST.CDS.3985 or Clostridiales_incertae_sedis_nov_ERR2221367.RAST.CDS.3217. Rhea 31062; KEGG R04065; MetaNetX MNXR95745.

Genes: Clostridiales_incertae_sedis_nov_ERR2221367.RAST.CDS.4072, Clostridiales_incertae_sedis_nov_ERR2221367.RAST.CDS.4203, Clostridiales_incertae_sedis_nov_ERR2221367.RAST.CDS.1143, Clostridiales_incertae_sedis_nov_ERR2221367.RAST.CDS.1138, Clostridiales_incertae_sedis_nov_ERR2221367.RAST.CDS.4081, Clostridiales_incertae_sedis_nov_ERR2221367.RAST.CDS.774, Clostridiales_incertae_sedis_nov_ERR2221367.RAST.CDS.3684, Clostridiales_incertae_sedis_nov_ERR2221367.RAST.CDS.4073, Clostridiales_incertae_sedis_nov_ERR2221367.RAST.CDS.3246, Clostridiales_incertae_sedis_nov_ERR2221367.RAST.CDS.3182, Clostridiales_incertae_sedis_nov_ERR2221367.RAST.CDS.4077, Clostridiales_incertae_sedis_nov_ERR2221367.RAST.CDS.4075, Clostridiales_incertae_sedis_nov_ERR2221367.RAST.CDS.4074, Clostridiales_incertae_sedis_nov_ERR2221367.RAST.CDS.3620, Clostridiales_incertae_sedis_nov_ERR2221367.RAST.CDS.3985, Clostridiales_incertae_sedis_nov_ERR2221367.RAST.CDS.3217, Clostridiales_incertae_sedis_nov_ERR2221367.RAST.CDS.1146, Clostridiales_incertae_sedis_nov_ERR2221367.RAST.CDS.4080, Clostridiales_incertae_sedis_nov_ERR2221367.RAST.CDS.4076, Clostridiales_incertae_sedis_nov_ERR2221367.RAST.CDS.1144